Protein homeostasis > ubiquitin-proteasome system > N-degron pathways > Pro/N-degron pathway > GID ubiquitination complex > N-recognin component GID4/GID10
Daucus carota, MapMan bin assignment (PLAZA 5.0)

Identifier: 19.2.1.3.1.4
Parent bin: Protein homeostasis > ubiquitin-proteasome system > N-degron pathways > Pro/N-degron pathway > GID ubiquitination complex

Genes assigned to this bin (1):
- DCAR_012114
